Organism: Arabidopsis thaliana
Source: MapMan bin assignment (PLAZA 5.0)

Genes assigned to this bin (3):
- AT1G17960 (Threonyl-tRNA synthetase)
- AT5G26830 (Threonyl-tRNA synthetase)
- EMB2761

MapMan bin: Protein biosynthesis > aminoacyl-tRNA synthetase activities > threonine-tRNA ligase
Identifier: 17.2.19
Parent bin: Protein biosynthesis > aminoacyl-tRNA synthetase activities
